Carbohydrate-active enzymes of one genome, by CAZy family (locus or protein name [GenBank protein]).
Glycoside Hydrolases (GH) in 3 proteins; GlycosylTransferases (GT) in 25 proteins

GH13
  Hbl1158_10970 [UIO99053.1]
GH15+GH15
  Hbl1158_10975 [UIO99054.1]
GH77
  Hbl1158_10955 (MalQ) [UIO99050.1]
GT2
  Hbl1158_06890 [UIP01072.1]
  Hbl1158_06895 (AglJ) [UIP01073.1]
  Hbl1158_05580 [UIP00827.1]
  Hbl1158_05980 [UIP00904.1]
  Hbl1158_06510 [UIP01000.1]
  Hbl1158_02210 [UIP00206.1]
  Hbl1158_15130 [UIP01468.1]
  Hbl1158_15025 [UIP01448.1]
  Hbl1158_14655 [UIP01308.1]
GT4
  Hbl1158_06520 [UIP01002.1]
  Hbl1158_15460 [UIP01532.1]
  Hbl1158_05230 [UIP00763.1]
  Hbl1158_06865 [UIP01067.1]
  Hbl1158_06480 [UIP00997.1]
  Hbl1158_01100 [UIO99997.1]
  Hbl1158_06535 (fragment) [UIP01005.1]
  Hbl1158_16915 [UIP01736.1]
  Hbl1158_15125 [UIP01467.1]
  Hbl1158_06885 [UIP01071.1]
  Hbl1158_11430 [UIO99142.1]
  Hbl1158_11435 [UIO99143.1]
  Hbl1158_10960 [UIO99051.1]
GT66
  Hbl1158_06790 [UIP01054.1]
GT75
  Hbl1158_15050 [UIP01453.1]
GT81
  Hbl1158_06090 [UIP00926.1]

This is Halobaculum sp. CBA1158.